DNA replication in Neogale vison

Class: Genetic information processing. Proteins placed by automatic annotation (unreviewed entries).

Member: ribonucleoside-diphosphate reductase (EC 1.17.4.1). Genes: RIR1 (U6CRN6), ENSNVIG00000018998.1 (A0A8C7BIK8)
  a 2'-deoxyribonucleoside 5'-diphosphate + [thioredoxin]-disulfide + H2O = a ribonucleoside 5'-diphosphate + [thioredoxin]-dithiol [RHEA:23252]
